# Protein translocation > chloroplast > outer envelope insertion system > chaperone (AKR2)

Organism: Oropetium thomaeum
Source: MapMan bin assignment (PLAZA 5.0)

Genes assigned to this bin (3):
- Ot_Chr4_g23548
- Ot_Chr2_g24208
- Ot_Chr9_gn39438

Identifier: 23.1.1.1
Parent bin: Protein translocation > chloroplast > outer envelope insertion system
